Organism: Polaribacter haliotis. Proteins placed by automatic annotation (unreviewed entries).

Member: glycine hydroxymethyltransferase (EC 2.1.2.1). Genes: glyA (H9I45_02415, A0A7L8AH63)
  (6R)-5,10-methylene-5,6,7,8-tetrahydrofolate + glycine + H2O = (6S)-5,6,7,8-tetrahydrofolate + L-serine [RHEA:15481]
Member: methylenetetrahydrofolate reductase (NADH) (EC 1.5.1.54); methylenetetrahydrofolate reductase [NAD(P)H] (EC 1.5.1.20). Genes: metF (H9I45_07925, A0A7L8AK68)
  (6S)-5-methyl-5,6,7,8-tetrahydrofolate + NAD(+) = (6R)-5,10-methylene-5,6,7,8-tetrahydrofolate + NADH + H(+) [RHEA:19821]
Member: formate--tetrahydrofolate ligase (EC 6.3.4.3). Genes: fhs (H9I45_14025, A0A7L8AEK6)
  (6S)-5,6,7,8-tetrahydrofolate + formate + ATP = (6R)-10-formyltetrahydrofolate + ADP + phosphate [RHEA:20221]
Member: methenyltetrahydrofolate cyclohydrolase (EC 3.5.4.9); methylenetetrahydrofolate dehydrogenase (NADP(+)) (EC 1.5.1.5). Genes: folD (H9I45_01580, A0A7L8AGQ6)
  (6R)-5,10-methenyltetrahydrofolate + H2O = (6R)-10-formyltetrahydrofolate + H(+) [RHEA:23700]
  (6R)-5,10-methylene-5,6,7,8-tetrahydrofolate + NADP(+) = (6R)-5,10-methenyltetrahydrofolate + NADPH [RHEA:22812]

Pathway: tetrahydrofolate interconversion (one-carbon metabolism) in Polaribacter haliotis.
